MapMan bin: External stimuli response > drought > stomatal closure signalling > calcium sensor (CAS)
Species: Anthoceros agrestis
Database: MapMan bin assignment (PLAZA 5.0)
Identifier: 26.5.1.2
Parent bin: External stimuli response > drought > stomatal closure signalling

Genes assigned to this bin (1):
- AagrBONN_evm.TU.Sc2ySwM_340.20
